MapMan bin: Cytoskeleton organisation > nuclear dynamics > nuclear movement > SUN-WIP cytoskeleton-nucleoskeleton-linker complex > inner nuclear envelope component Cter-SUN
Species: Phyllostachys edulis
Database: MapMan bin assignment (PLAZA 5.0)
Identifier: 20.4.2.1.1
Parent bin: Cytoskeleton organisation > nuclear dynamics > nuclear movement > SUN-WIP cytoskeleton-nucleoskeleton-linker complex

Genes assigned to this bin (4):
- PH02Gene13212
- PH02Gene18463
- PH02Gene20058
- PH02Gene30252
